2341084.3 (emmamglass/ProbioticsAndWomensHealth): Galactose metabolism
Organism: Mycobacterium attenuatum
17 reactions and 25 genes.
The model file names no subsystems; reactions are grouped by the subsystem or pathway that their identifiers have in BiGG, VMH, KEGG or MetaCyc, so a group may be only a fragment of its pathway.
Gene identifiers with a prefix, such as mkn:MKAN_24285, appear to be sequence matches in KEGG and can belong to other species.

reaction | equation | compartment | EC | gene rule | PMID
4-epimerase | UDP-glucose <=> UDP-galactose | cytosol | 5.1.3.2 | mkn:MKAN_24285 or sth:STH1370 or mtu:Rv0806c or mte:CCDC5079_3210 or mli:MULP_03302 or siw:GH266_19865 or mkn:MKAN_18430 or noa:BKM31_47475 or sva:SVA_2032 or fsu:Fisuc_0052 or erf:FIU90_05980 or mkn:MKAN_15655 or mcq:BN44_120023 or mkn:MKAN_27430 or hhsr:HSR6_0652 or pot:E2E27_15480 | -
UDPglucose:alpha-D-galactose-1-phosphate uridylyltransferase | D-Galactose 1-phosphate + UDP-glucose <=> UDP-galactose + Glucose-1-phosphate | cytosol | 2.7.7.12 | mkn:MKAN_18970 | -
UDP-D-galactopyranose furanomutase | UDP-galactose <=> UDP-D-galacto-1,4-furanose | cytosol | 5.4.99.9 | mkn:MKAN_14215 | -
ATP:D-tagatose-6-phosphate 1-phosphotransferase | D-Tagatose 6-phosphate + ATP <=> D-Tagatose 1,6-biphosphate + ADP + H+ | cytosol | 2.7.1.11, 2.7.1.144, 2.7.1.56 | mkn:MKAN_23490 or mkn:MKAN_03635 or mkn:MKAN_04160 | -
CTP:D-Tagatose 6-phosphate 1-phosphotransferase | CTP + D-Tagatose 6-phosphate <=> H+ + CDP + D-Tagatose 1,6-biphosphate | cytosol | 2.7.1.11 | mkn:MKAN_04160 | -
ITP:D-Tagatose 6-phosphate 1-phosphotransferase | ITP + D-Tagatose 6-phosphate <=> H+ + IDP + D-Tagatose 1,6-biphosphate | cytosol | 2.7.1.11 | mkn:MKAN_04160 | -
UTP:D-Tagatose 6-phosphate 1-phosphotransferase | UTP + D-Tagatose 6-phosphate <=> UDP + H+ + D-Tagatose 1,6-biphosphate | cytosol | 2.7.1.11 | mkn:MKAN_04160 | -
Manninotriose Galactohydrolase | Manninotriose + H2O <=> Galactose + Melibiose | cytosol | 3.2.1.22 | kit:CFP65_0498 | -
ATP:D-galactose 1-phosphotransferase | Galactose + ATP <=> ADP + H+ + D-Galactose 1-phosphate | cytosol | 2.7.1.6 | mkn:MKAN_18975 | -
Galactosylglycerol Galactohydrolase | Galactosylglycerol + H2O <=> Glycerol + Galactose | cytosol | 3.2.1.22 | kit:CFP65_0498 | -
Melibiitol Galactohydrolase | Melibiitol + H2O <=> Galactose + Sorbitol | cytosol | 3.2.1.22 | kit:CFP65_0498 | -
Epimelibiose Galactohydrolase | Epimelibiose + H2O <=> D-Mannose + Galactose | cytosol | 3.2.1.22 | kit:CFP65_0498 | -
3-O-Alpha-D-Galactosyl-1D-Myo-Inositol Galactohydrolase | Galactinol + H2O <=> Galactose + L-Inositol | cytosol | 3.2.1.22 | kit:CFP65_0498 | -
Melibiose Galactohydrolase | Melibiose + H2O <=> alpha-D-Galactose + ALPHA-D-GLUCOSE | cytosol | 3.2.1.22 | kit:CFP65_0498 | -
R06070 | Melitose + H2O <=> Sucrose + alpha-D-Galactose | cytosol | 3.2.1.-, 3.2.1.22 | kit:CFP65_0498 | -
Sucrose Alpha-Glucohydrolase | Sucrose + H2O <=> D-Fructose + ALPHA-D-GLUCOSE | cytosol | 3.2.1.10, 3.2.1.20, 3.2.1.26 | dco:SAMEA4475696_1400 or mkn:MKAN_05510 | -
R03634 | Stachyose + H2O <=> Melitose + alpha-D-Galactose | cytosol | 3.2.1.22 | kit:CFP65_0498 | -